# RNA processing > pre-mRNA splicing > U2-type-intron-specific major spliceosome > U1 small nuclear ribonucleoprotein particle (snRNP) > accessory protein activities > pre-mRNA-processing protein (LUC7)

Organism: Asparagus officinalis
Source: MapMan bin assignment (PLAZA 5.0)

Genes assigned to this bin (4):
evm.TU.AsparagusV1_02.486.V1.1 evm.TU.AsparagusV1_04.1562.V1.1 evm.TU.AsparagusV1_09.581.V1.1 evm.TU.AsparagusV1_10.1391.V1.1

Identifier: 16.2.1.1.5.2
Parent bin: RNA processing > pre-mRNA splicing > U2-type-intron-specific major spliceosome > U1 small nuclear ribonucleoprotein particle (snRNP) > accessory protein activities
